Riboflavin biosynthesis in Bdellovibrio bacteriovorus HD100

Class: Cofactor biosynthesis. Proteins placed by automatic annotation (unreviewed entries).

Sub-pathway: 2-hydroxy-3-oxobutyl phosphate from D-ribulose 5-phosphate
Step 1 of 1: 3,4-dihydroxy-2-butanone-4-phosphate synthase (EC 4.1.99.12). Genes: ribA (Bd3038, Q6MIV8)
  D-ribulose 5-phosphate = (2S)-2-hydroxy-3-oxobutyl phosphate + formate + H(+) [RHEA:18457]

Sub-pathway: 5-amino-6-(D-ribitylamino)uracil from GTP
Step 2 of 4: diaminohydroxyphosphoribosylaminopyrimidine deaminase (EC 3.5.4.26); 5-amino-6-(5-phosphoribosylamino)uracil reductase (EC 1.1.1.193). Genes: ribD (Bd3542, Q6MHJ9)
  2,5-diamino-6-hydroxy-4-(5-phosphoribosylamino)-pyrimidine + H2O + H(+) = 5-amino-6-(5-phospho-D-ribosylamino)uracil + NH4(+) [RHEA:21868]
  5-amino-6-(5-phospho-D-ribitylamino)uracil + NADP(+) = 5-amino-6-(5-phospho-D-ribosylamino)uracil + NADPH + H(+) [RHEA:17845]

Not placed at a step:
Other members. Genes: Bd1533 (Q6MMU0)
